Pathway: Arginine and proline metabolism - Crassostrea virginica (eastern oyster)
KEGG pathway cvn00330
Organism: Crassostrea virginica (eastern oyster) (Eukaryotes > Animals > other Protostomes > Mollusks)
The steps and any description are KEGG's general ones. This genome's genes are matched to them by orthology.
Class: Metabolism > Amino acid metabolism

Proline metabolism (module M00972, complete in this genome):
Step 1: L-Ornithine <=> L-Glutamate 5-semialdehyde. L-Ornithine + 2-Oxoglutarate <=> L-Glutamate 5-semialdehyde + L-Glutamate (R00667, EC 2.6.1.13). Catalysed by ornithine--oxo-acid transaminase: 111136290.
Step 2: L-Glutamate 5-semialdehyde <=> (S)-1-Pyrroline-5-carboxylate. L-Glutamate 5-semialdehyde <=> (S)-1-Pyrroline-5-carboxylate + H2O (R03314). Non-enzymatic.
Step 3: (S)-1-Pyrroline-5-carboxylate <=> L-Proline. L-Proline + NAD+ <=> (S)-1-Pyrroline-5-carboxylate + NADH + H+ (R01248, EC 1.5.1.2). Catalysed by pyrroline-5-carboxylate reductase: 111128747, 111128753. Alternatively: L-Proline + NADP+ <=> (S)-1-Pyrroline-5-carboxylate + NADPH + H+ (R01251, EC 1.5.1.2). Catalysed by pyrroline-5-carboxylate reductase: 111128747, 111128753.
Step 4: L-Proline => (S)-1-Pyrroline-5-carboxylate. L-Proline + Quinone <=> (S)-1-Pyrroline-5-carboxylate + Hydroquinone (R01253, EC 1.5.5.2). Catalysed by proline dehydrogenase: 111136020.

Proline biosynthesis, glutamate => proline (module M00015, complete in this genome):
Step 1: L-Glutamate => L-Glutamyl 5-phosphate. ATP + L-Glutamate <=> ADP + L-Glutamyl 5-phosphate (R00239, EC 2.7.2.11). Catalysed by delta-1-pyrroline-5-carboxylate synthetase: 111132445, 111132779, 111132780, 111136221.
Step 2: L-Glutamyl 5-phosphate => L-Glutamate 5-semialdehyde. L-Glutamate 5-semialdehyde + Orthophosphate + NADP+ <=> L-Glutamyl 5-phosphate + NADPH + H+ (R03313, EC 1.2.1.41). Catalysed by delta-1-pyrroline-5-carboxylate synthetase: 111132445, 111132779, 111132780, 111136221.
Step 3: L-Glutamate 5-semialdehyde <=> (S)-1-Pyrroline-5-carboxylate. L-Glutamate 5-semialdehyde <=> (S)-1-Pyrroline-5-carboxylate + H2O (R03314). Non-enzymatic.
Step 4: (S)-1-Pyrroline-5-carboxylate <=> L-Proline. Reaction R01251 (111128747, 111128753), as in step 3 of module M00972.

Polyamine biosynthesis, arginine => ornithine => putrescine (module M00134, complete in this genome):
Step 1: L-Arginine => L-Ornithine. L-Arginine + H2O <=> L-Ornithine + Urea (R00551, EC 3.5.3.1). Catalysed by arginase: 111130969, 111130979.
Step 2: L-Ornithine => Putrescine. L-Ornithine <=> Putrescine + CO2 (R00670, EC 4.1.1.17). Catalysed by ornithine decarboxylase: 111119190.

GABA biosynthesis, eukaryotes, putrescine => GABA (module M00135, complete in this genome):
Step 1: Putrescine => N-Acetylputrescine. Reaction R01156. No gene is listed for this step.
Step 2: N-Acetylputrescine => N4-Acetylaminobutanal. N-Acetylputrescine + H2O + Oxygen <=> N4-Acetylaminobutanal + Ammonia + Hydrogen peroxide (R04025, EC 1.4.3.4). Catalysed by monoamine oxidase: 111100724, 111119088, 111128087.
Step 3: N4-Acetylaminobutanal => 4-Acetamidobutanoate. N4-Acetylaminobutanal + NAD+ + H2O <=> 4-Acetamidobutanoate + NADH + H+ (R05050, EC 1.2.1.3). Catalysed by aldehyde dehydrogenase (NAD+): 111103451, 111103498, 111130419; aldehyde dehydrogenase family 9 member A1: 111112920, 111115614; aldehyde dehydrogenase family 7 member A1: 111130726, 111131063.
Step 4: 4-Acetamidobutanoate => 4-Aminobutanoate. Reaction R01987. No gene is listed for this step.

Polyamine biosynthesis, arginine => agmatine => putrescine => spermidine (module M00133, partly present):
Step 1: L-Arginine => Agmatine. Reaction R00566. No gene is listed for this step.
Step 2: Agmatine => Putrescine. Reaction R01157. No gene is listed for this step.
Step 3: New starting compound: S-Adenosyl-L-methionine => S-Adenosylmethioninamine. S-Adenosyl-L-methionine + H+ <=> S-Adenosylmethioninamine + CO2 (R00178, EC 4.1.1.50). Catalysed by S-adenosylmethionine decarboxylase: 111103445.
Step 4: S-Adenosylmethioninamine + Putrescine => Spermidine. S-Adenosylmethioninamine + Putrescine <=> 5'-Methylthioadenosine + Spermidine (R01920, EC 2.5.1.16). Catalysed by spermidine synthase: 111136821, 111137622.

Further reactions:
  L-Glutamate 5-semialdehyde => L-Glutamate. L-Glutamate 5-semialdehyde + NADP+ + H2O <=> L-Glutamate + NADPH + H+ (R13148, EC 1.2.1.88). Catalysed by 1-pyrroline-5-carboxylate dehydrogenase: 111133052, 111136399.
  L-Arginine => N(omega)-Hydroxyarginine. L-Arginine + Oxygen + NADPH + H+ <=> N(omega)-Hydroxyarginine + NADP+ + H2O (R00558, EC 1.14.13.39). Catalysed by nitric-oxide synthase, brain: 111134508.
  N(omega)-Hydroxyarginine => Nitric oxide. NADPH + 2 N(omega)-Hydroxyarginine + 2 Oxygen + H+ <=> NADP+ + 2 Nitric oxide + 2 L-Citrulline + 2 H2O (R00111, EC 1.14.13.39). Catalysed by nitric-oxide synthase, brain: 111134508.
  4-Guanidinobutanamide => 4-Guanidinobutanoate. 4-Guanidinobutanamide + H2O <=> 4-Guanidinobutanoate + Ammonia (R03180, EC 3.5.1.4). Catalysed by amidase: 111105884, 111106747, 111106780, 111106781, 111106782, 111106783, 111108286, 111108373.
  4-Guanidinobutanoate <=> 4-Aminobutanoate. 4-Guanidinobutanoate + H2O <=> 4-Aminobutanoate + Urea (R01990, EC 3.5.3.7). Catalysed by taurocyamine/4-guanidinobutanoate/3-guanidinopropanoate hydrolase: 111133872, 111135347.
  4-Aminobutanoate <=> Homocarnosine. ATP + L-Histidine + 4-Aminobutanoate <=> ADP + Orthophosphate + Homocarnosine (R01991, EC 6.3.2.11). Catalysed by carnosine synthase: 111125295, 111125850.
  4-Aminobutanoate => Homocarnosine. Homocarnosine + H2O <=> 4-Aminobutanoate + L-Histidine (R01992, EC 3.4.13.18). Catalysed by cytosolic nonspecific dipeptidase: 111109369, 111109392, 111115386.
  L-Arginine <=> Octopine. Octopine + NAD+ + H2O <=> L-Arginine + Pyruvate + NADH + H+ (R00562, EC 1.5.1.11). Catalysed by D-octopine dehydrogenase: 111118735, 111118741, 111118934, 111119819, 111119820, 111120370, 111122144, 111122441.
  Putrescine => 4-Aminobutyraldehyde. Putrescine + Oxygen + H2O <=> 4-Aminobutyraldehyde + Ammonia + Hydrogen peroxide (R01151, EC 1.4.3.22). Catalysed by diamine oxidase: 111113942, 111115458, 111115981, 111128807, 111129375, 111130229, 111137669.
  4-Aminobutyraldehyde => 4-Aminobutanoate. 4-Aminobutyraldehyde + NADP+ + H2O <=> 4-Aminobutanoate + NADPH + H+ (R01986, EC 1.2.1.3). Catalysed by aldehyde dehydrogenase (NAD+): 111103451, 111103498, 111130419; aldehyde dehydrogenase family 9 member A1: 111112920, 111115614; aldehyde dehydrogenase family 7 member A1: 111130726, 111131063.
  4-Aminobutyraldehyde => 4-Aminobutanoate. 4-Aminobutyraldehyde + NAD+ + H2O <=> 4-Aminobutanoate + NADH + H+ (R02549, EC 1.2.1.3). Catalysed by aldehyde dehydrogenase (NAD+): 111103451, 111103498, 111130419; aldehyde dehydrogenase family 9 member A1: 111112920, 111115614; aldehyde dehydrogenase family 7 member A1: 111130726, 111131063.
  Putrescine => N-Acetylputrescine. Acetyl-CoA + Putrescine <=> CoA + N-Acetylputrescine (R01154, EC 2.3.1.57). Catalysed by diamine N-acetyltransferase: 111106301, 111137874.
  Spermine => Spermidine. Spermine + Oxygen + H2O <=> Spermidine + 3-Aminopropanal + Hydrogen peroxide (R09076, EC 1.5.3.16, 1.5.3.17). Catalysed by spermine oxidase: 111112602, 111134260, 111134733; polyamine oxidase: 111122529.
  Spermidine => Putrescine. Spermidine + Oxygen + H2O <=> Putrescine + 3-Aminopropanal + Hydrogen peroxide (R09077, EC 1.5.3.17). Catalysed by polyamine oxidase: 111122529.
  L-Glutamate 5-semialdehyde => L-Glutamate. L-Glutamate 5-semialdehyde + NAD+ + H2O <=> L-Glutamate + NADH + H+ (R00245, EC 1.2.1.88). Catalysed by 1-pyrroline-5-carboxylate dehydrogenase: 111133052, 111136399.
  (S)-1-Pyrroline-5-carboxylate => L-Glutamate. (S)-1-Pyrroline-5-carboxylate + NAD+ + 2 H2O <=> L-Glutamate + NADH + H+ (R00707, EC 1.2.1.88). Catalysed by 1-pyrroline-5-carboxylate dehydrogenase: 111133052, 111136399.
  L-Proline => Hydroxyproline. L-Proline + 2-Oxoglutarate + Oxygen <=> Hydroxyproline + Succinate + CO2 (R01252, EC 1.14.11.2). Catalysed by prolyl 4-hydroxylase: 111104425, 111120480, 111123913, 111125396, 111125535, 111125537.
  Hydroxyproline => L-1-Pyrroline-3-hydroxy-5-carboxylate. Hydroxyproline + Quinone <=> L-1-Pyrroline-3-hydroxy-5-carboxylate + Hydroquinone (R03295, EC 1.5.5.3). Catalysed by hydroxyproline dehydrogenase: 111132312, 111136064.
  L-1-Pyrroline-3-hydroxy-5-carboxylate => Hydroxyproline. Hydroxyproline + NAD+ <=> L-1-Pyrroline-3-hydroxy-5-carboxylate + NADH + H+ (R03291, EC 1.5.1.2). Catalysed by pyrroline-5-carboxylate reductase: 111128747, 111128753.
  L-1-Pyrroline-3-hydroxy-5-carboxylate => Hydroxyproline. Hydroxyproline + NADP+ <=> L-1-Pyrroline-3-hydroxy-5-carboxylate + NADPH + H+ (R03293, EC 1.5.1.2). Catalysed by pyrroline-5-carboxylate reductase: 111128747, 111128753.
  L-4-Hydroxyglutamate semialdehyde => L-erythro-4-Hydroxyglutamate. L-erythro-4-Hydroxyglutamate + NADH + H+ <=> L-4-Hydroxyglutamate semialdehyde + NAD+ + H2O (R05051, EC 1.2.1.88). Catalysed by 1-pyrroline-5-carboxylate dehydrogenase: 111133052, 111136399.
  L-erythro-4-Hydroxyglutamate => (4R)-4-Hydroxy-2-oxoglutarate. L-erythro-4-Hydroxyglutamate + 2-Oxoglutarate <=> (4R)-4-Hydroxy-2-oxoglutarate + L-Glutamate (R05052, EC 2.6.1.1). Catalysed by aspartate aminotransferase, cytoplasmic: 111134810; aspartate aminotransferase, mitochondrial: 111137596.
  (4R)-4-Hydroxy-2-oxoglutarate => Glyoxylate + Pyruvate. (4R)-4-Hydroxy-2-oxoglutarate <=> Pyruvate + Glyoxylate (R00471, EC 4.1.3.16). Catalysed by 4-hydroxy-2-oxoglutarate aldolase: 111132935.
  L-1-Pyrroline-3-hydroxy-5-carboxylate => L-erythro-4-Hydroxyglutamate. L-1-Pyrroline-3-hydroxy-5-carboxylate + NAD+ + 2 H2O <=> L-erythro-4-Hydroxyglutamate + NADH + H+ (R04444, EC 1.2.1.88). Catalysed by 1-pyrroline-5-carboxylate dehydrogenase: 111133052, 111136399.
  L-1-Pyrroline-3-hydroxy-5-carboxylate => L-erythro-4-Hydroxyglutamate. L-1-Pyrroline-3-hydroxy-5-carboxylate + NADP+ + 2 H2O <=> L-erythro-4-Hydroxyglutamate + NADPH + H+ (R04445, EC 1.2.1.88). Catalysed by 1-pyrroline-5-carboxylate dehydrogenase: 111133052, 111136399.
  D-Proline => 1-Pyrroline-2-carboxylate. D-Proline + Oxygen <=> 1-Pyrroline-2-carboxylate + Hydrogen peroxide (R02894, EC 1.4.3.3). Catalysed by D-amino-acid oxidase: 111108560, 111118058, 111118059, 111118061, 111122379, 111122380, 111122381.
  Peptide => L-Proline. Peptide + H2O <=> L-Proline + Peptide (R00135, EC 3.4.11.5). Catalysed by proline iminopeptidase: 111115908; cytosol aminopeptidase: 111099180, 111137751.
  trans-3-Hydroxy-L-proline => 1-Pyrroline-2-carboxylate. trans-3-Hydroxy-L-proline <=> 1-Pyrroline-2-carboxylate + H2O (R04374, EC 4.2.1.77). Catalysed by trans-L-3-hydroxyproline dehydratase: 111111541.

Modules complete in this genome:
  Polyamine biosynthesis, arginine => ornithine => putrescine (M00134)
  GABA biosynthesis, eukaryotes, putrescine => GABA (M00135)
  Proline biosynthesis, glutamate => proline (M00015)
  Proline degradation, proline => glutamate (M00970)
  Proline metabolism (M00972)
